Peptidoglycan biosynthesis in Phocaeicola plebeius

Class: Cell wall biogenesis. Proteins placed by automatic annotation (unreviewed entries).

Member: D-alanine--D-alanine ligase (EC 6.3.2.4). Genes: ddl (DXD04_13240, A0A3E4MT73)
  2 D-alanine + ATP = D-alanyl-D-alanine + ADP + phosphate + H(+) [RHEA:11224]
Member: UDP-N-acetylmuramate dehydrogenase (EC 1.3.1.98). Genes: murB (DXD04_02350, A0A3E4N618)
  UDP-N-acetyl-alpha-D-muramate + NADP(+) = UDP-N-acetyl-3-O-(1-carboxyvinyl)-alpha-D-glucosamine + NADPH + H(+) [RHEA:12248]
Member: glutamate racemase (EC 5.1.1.3). Genes: murI (DXD04_15050, A0A3E4MPG6)
  L-glutamate = D-glutamate [RHEA:12813]
Member: UDP-N-acetylmuramoyl-L-alanine--D-glutamate ligase (EC 6.3.2.9). Genes: murD (DXD04_11815, A0A3E4MVX9)
  UDP-N-acetyl-alpha-D-muramoyl-L-alanine + D-glutamate + ATP = UDP-N-acetyl-alpha-D-muramoyl-L-alanyl-D-glutamate + ADP + phosphate + H(+) [RHEA:16429]
Member: UDP-N-acetylglucosamine 1-carboxyvinyltransferase (EC 2.5.1.7). Genes: murA (DXD04_01690, A0A3E4WK77)
  phosphoenolpyruvate + UDP-N-acetyl-alpha-D-glucosamine = UDP-N-acetyl-3-O-(1-carboxyvinyl)-alpha-D-glucosamine + phosphate [RHEA:18681]
Member: UDP-N-acetylmuramate--L-alanine ligase (EC 6.3.2.8). Genes: murC (DXD04_11800, A0A3E4MWI4)
  UDP-N-acetyl-alpha-D-muramate + L-alanine + ATP = UDP-N-acetyl-alpha-D-muramoyl-L-alanine + ADP + phosphate + H(+) [RHEA:23372]
Member: UDP-N-acetylmuramoyl-L-alanyl-D-glutamate--2,6-diaminopimelate ligase (EC 6.3.2.13). Genes: murE (DXD04_11825, A0A3E4MVW6)
  UDP-N-acetyl-alpha-D-muramoyl-L-alanyl-D-glutamate + meso-2,6-diaminopimelate + ATP = UDP-N-acetyl-alpha-D-muramoyl-L-alanyl-gamma-D-glutamyl-meso-2,6-diaminopimelate + ADP + phosphate + H(+) [RHEA:23676]
Member: peptidoglycan glycosyltransferase (EC 2.4.99.28). Genes: mtgA (DXD04_13425, A0A3E4MS61)
  [GlcNAc-(1->4)-Mur2Ac(oyl-L-Ala-gamma-D-Glu-L-Lys-D-Ala-D-Ala)](n)-di-trans,octa-cis-undecaprenyl diphosphate + beta-D-GlcNAc-(1->4)-Mur2Ac(oyl-L-Ala-gamma-D-Glu-L-Lys-D-Ala-D-Ala)-di-trans,octa-cis-undecaprenyl diphosphate = [GlcNAc-(1->4)-Mur2Ac(oyl-L-Ala-gamma-D-Glu-L-Lys-D-Ala-D-Ala)](n+1)-di-trans,octa-cis-undecaprenyl diphosphate + di-trans,octa-cis-undecaprenyl diphosphate + H(+) [RHEA:23708]
Member: UDP-N-acetylmuramoyl-tripeptide--D-alanyl-D-alanine ligase (EC 6.3.2.10). Genes: murF (DXD04_02190, A0A3E4N7P8)
  D-alanyl-D-alanine + UDP-N-acetyl-alpha-D-muramoyl-L-alanyl-gamma-D-glutamyl-meso-2,6-diaminopimelate + ATP = UDP-N-acetyl-alpha-D-muramoyl-L-alanyl-gamma-D-glutamyl-meso-2,6-diaminopimeloyl-D-alanyl-D-alanine + ADP + phosphate + H(+) [RHEA:28374]
Member: phospho-N-acetylmuramoyl-pentapeptide-transferase (EC 2.7.8.13). Genes: mraY (DXD04_11820, A0A3E4MVW1)
  UDP-N-acetyl-alpha-D-muramoyl-L-alanyl-gamma-D-glutamyl-meso-2,6-diaminopimeloyl-D-alanyl-D-alanine + di-trans,octa-cis-undecaprenyl phosphate = di-trans,octa-cis-undecaprenyl diphospho-N-acetyl-alpha-D-muramoyl-L-alanyl-D-glutamyl-meso-2,6-diaminopimeloyl-D-alanyl-D-alanine + UMP [RHEA:28386]
Member: undecaprenyldiphospho-muramoylpentapeptide beta-N-acetylglucosaminyltransferase (EC 2.4.1.227). Genes: murG (DXD04_11805, A0A3E4MW35)
  di-trans,octa-cis-undecaprenyl diphospho-N-acetyl-alpha-D-muramoyl-L-alanyl-D-glutamyl-meso-2,6-diaminopimeloyl-D-alanyl-D-alanine + UDP-N-acetyl-alpha-D-glucosamine = di-trans,octa-cis-undecaprenyl diphospho-[N-acetyl-alpha-D-glucosaminyl-(1->4)]-N-acetyl-alpha-D-muramoyl-L-alanyl-D-glutamyl-meso-2,6-diaminopimeloyl-D-alanyl-D-alanine + UDP + H(+) [RHEA:31227]
Other members. Genes: DXD04_14840 (A0A3E4MQC6)
